Heme biosynthesis in Candidatus Nitronauta litoralis

Genome GCA_015698285.1 (Other_Bacteria); 10 of 14 orthologous groups present.

- GlnS, Glutamyl-tRNA synthetase (COG0008; EC 6.1.1.17): G3M70_00280 (QPJ60408.1, 469 aa), G3M70_00295 (QPJ60411.1, 570 aa)
- HemA, Glutamyl-tRNA reductase (COG0373; EC 1.2.1.70): G3M70_16535 (QPJ63396.1, 424 aa)
- HemL, Glutamate-1-semialdehyde aminotransferase (COG0001; EC 5.4.3.8): G3M70_15675 (QPJ63235.1, 430 aa)
- HemB, Delta-aminolevulinic acid dehydratase (porphobilinogen synthase) (COG0113; EC 4.2.1.24): G3M70_00695 (QPJ60483.1, 322 aa)
- HemC, Porphobilinogen deaminase (COG0181; EC 2.5.1.61): G3M70_16530 (QPJ63395.1, 315 aa)
- HemD, Uroporphyrinogen-III synthase (COG1587; EC 4.2.1.75): G3M70_08845 (QPJ61975.1, 514 aa)
- HemE, Uroporphyrinogen-III decarboxylase (COG0407; EC 4.1.1.37): G3M70_04165 (QPJ61125.1, 346 aa)
- HemN, Coproporphyrinogen III oxidase, SAM-dependent (COG0635; EC 1.3.98.3): G3M70_12450 (QPJ62640.1, 387 aa)
- HemY, Protoporphyrinogen IX oxidase (COG1232; EC 1.3.3.4): G3M70_02645 (QPJ63685.1, 476 aa)
- HemH, Protoheme ferro-lyase (ferrochelatase) (COG0276; EC 4.99.1.1): G3M70_04160 (QPJ61124.1, 310 aa)
Not found in this genome: HemF (COG0408), FldA (COG0716), HemJ (COG1981), CysG2 (COG1648)
